# N-Glycan biosynthesis - Ctenocephalides felis (cat flea)
KEGG pathway cfel00510
Organism: Ctenocephalides felis (cat flea) (Eukaryotes > Animals > Insects > other Insecta)
Derived from the reference map by orthology, which does not show that the pathway is active here.
Class: Metabolism > Glycan biosynthesis and metabolism

N-glycan precursor trimming (module M00073, complete in this genome):
Step 1: (Glc)3 (GlcNAc)2 (Man)9 (Asn)1 => (Glc)2 (GlcNAc)2 (Man)9 (Asn)1. H2O + G00009 <=> beta-D-Glucose + G00171 (R05979, EC 3.2.1.106). Catalysed by mannosyl-oligosaccharide glucosidase: 113369400, GCS1 (113387615).
Step 2: (Glc)2 (GlcNAc)2 (Man)9 (Asn)1 => (Glc)1 (GlcNAc)2 (Man)9 (Asn)1. H2O + G00171 <=> D-Glucose + G00010 (R05980, EC 3.2.1.207). Catalysed by mannosyl-oligosaccharide alpha-1,3-glucosidase: GCS2alpha (113364195).
Step 3: (Glc)1 (GlcNAc)2 (Man)9 (Asn)1 => (GlcNAc)2 (Man)9 (Asn)1. H2O + G00010 <=> D-Glucose + G00011 (R05981, EC 3.2.1.207). Catalysed by mannosyl-oligosaccharide alpha-1,3-glucosidase: GCS2alpha.
Step 4: (GlcNAc)2 (Man)9 (Asn)1 => (GlcNAc)2 (Man)8 (Asn)1. H2O + G00011 <=> D-Mannose + G10694 (R06722, EC 3.2.1.209). Catalysed by endoplasmic reticulum Man9GlcNAc2 1,2-alpha-mannosidase: alpha-Man-Ib (113383288).
Step 5: (GlcNAc)2 (Man)8 (Asn)1 => (GlcNAc)2 (Man)5 (Asn)1. G10694 + 3 H2O <=> G00012 + 3 D-Mannose (R12479, EC 3.2.1.113). Catalysed by mannosyl-oligosaccharide alpha-1,2-mannosidase: 113370007, 113371237.

N-glycan precursor biosynthesis (module M00055, partly present):
Step 1: Dolichyl phosphate => N-Acetyl-D-glucosaminyldiphosphodolichol. UDP-N-acetyl-alpha-D-glucosamine + Dolichyl phosphate <=> UMP + N-Acetyl-D-glucosaminyldiphosphodolichol (R05969, EC 2.7.8.15). Catalysed by UDP-N-acetylglucosamine--dolichyl-phosphate N-acetylglucosaminephosphotransferase: 113390975, 113390977.
Step 2: N-Acetyl-D-glucosaminyldiphosphodolichol => N,N'-Chitobiosyldiphosphodolichol. UDP-N-acetyl-D-glucosamine + N-Acetyl-D-glucosaminyldiphosphodolichol <=> UDP + N,N'-Chitobiosyldiphosphodolichol (R05970, EC 2.4.1.141). Catalysed by beta-1,4-N-acetylglucosaminyltransferase: 113368447.
Step 3: N,N'-Chitobiosyldiphosphodolichol => (GlcNAc)2 (Man)1 (PP-Dol)1. GDP-D-mannose + N,N'-Chitobiosyldiphosphodolichol <=> GDP + G00003 (R05972, EC 2.4.1.142). Catalysed by beta-1,4-mannosyltransferase: Alg1 (113366122).
Step 4: (GlcNAc)2 (Man)1 (PP-Dol)1 => (GlcNAc)2 (Man)2 (PP-Dol)1. GDP-D-mannose + G00003 <=> GDP + G00004 (R05973, EC 2.4.1.132). Catalysed by alpha-1,3/alpha-1,6-mannosyltransferase: Alg2 (113383117).
Step 5: (GlcNAc)2 (Man)2 (PP-Dol)1 => (GlcNAc)2 (Man)3 (PP-Dol)1. GDP-D-mannose + G00004 <=> GDP + G00005 (R06238, EC 2.4.1.257). Catalysed by alpha-1,3/alpha-1,6-mannosyltransferase: Alg2.
Step 6: (GlcNAc)2 (Man)3 (PP-Dol)1 => (GlcNAc)2 (Man)4 (PP-Dol)1. G00005 + GDP-D-mannose <=> G10526 + GDP (R06127, EC 2.4.1.131). Catalysed by alpha-1,2-mannosyltransferase: 113374752, 113376557.
Step 7: (GlcNAc)2 (Man)4 (PP-Dol)1 => (GlcNAc)2 (Man)5 (PP-Dol)1. G10526 + GDP-D-mannose <=> G00006 + GDP (R06128, EC 2.4.1.131). Catalysed by alpha-1,2-mannosyltransferase: 113374752, 113376557.
Step 8: (GlcNAc)2 (Man)5 (PP-Dol)1 => (GlcNAc)2 (Man)6 (PP-Dol)1. Dolichyl phosphate D-mannose + G00006 <=> Dolichyl phosphate + G10595 (R06258, EC 2.4.1.258). Catalysed by alpha-1,3-mannosyltransferase: 113375722, 113377819.
Step 9: (GlcNAc)2 (Man)6 (PP-Dol)1 => (GlcNAc)2 (Man)7 (PP-Dol)1. Reaction R06259. No gene is listed for this step.
Step 10: (GlcNAc)2 (Man)7 (PP-Dol)1 => (GlcNAc)2 (Man)8 (PP-Dol)1. Dolichyl phosphate D-mannose + G10596 <=> Dolichyl phosphate + G10597 (R06260, EC 2.4.1.260). Catalysed by alpha-1,6-mannosyltransferase: Alg12 (113372891).
Step 11: (GlcNAc)2 (Man)8 (PP-Dol)1 => (GlcNAc)2 (Man)9 (PP-Dol)1. Reaction R06261. No gene is listed for this step.
Step 12: From the substrate of step 1: Dolichyl phosphate => Dolichyl beta-D-glucosyl phosphate. UDP-glucose + Dolichyl phosphate <=> UDP + Dolichyl beta-D-glucosyl phosphate (R01005, EC 2.4.1.117). Catalysed by dolichyl-phosphate beta-glucosyltransferase: wol (113372458).
Step 13: Dolichyl beta-D-glucosyl phosphate + (GlcNAc)2 (Man)9 (PP-Dol)1 => (Glc)1 (GlcNAc)2 (Man)9 (PP-Dol)1. Dolichyl D-glucosyl phosphate + G00007 <=> Dolichyl phosphate + G10598 (R06262, EC 2.4.1.267). Catalysed by alpha-1,3-glucosyltransferase: gny (113376956).
Step 14: (Glc)1 (GlcNAc)2 (Man)9 (PP-Dol)1 => (Glc)2 (GlcNAc)2 (Man)9 (PP-Dol)1. Dolichyl D-glucosyl phosphate + G10598 <=> Dolichyl phosphate + G10599 (R06263, EC 2.4.1.265). Catalysed by alpha-1,3-glucosyltransferase: 113373707, 113373712, 113382126.
Step 15: (Glc)2 (GlcNAc)2 (Man)9 (PP-Dol)1 => (Glc)3 (GlcNAc)2 (Man)9 (PP-Dol)1. Dolichyl D-glucosyl phosphate + G10599 <=> Dolichyl phosphate + G00008 (R06264, EC 2.4.1.256). Catalysed by alpha-1,2-glucosyltransferase: Alg10 (113386204).

Further reactions:
* (GlcNAc)3 (Man)5 (Asn)1 => (GlcNAc)3 (Man)3 (Asn)1. G00013 + 2 H2O <=> G00014 + 2 alpha-D-Mannose (R05984, EC 3.2.1.114). Catalysed by alpha-mannosidase II: 113385536.
* (GlcNAc)3 (Man)3 (Asn)1 => (GlcNAc)4 (Man)3 (Asn)1. UDP-N-acetyl-D-glucosamine + G00014 <=> UDP + G00015 (R05985, EC 2.4.1.143). Catalysed by alpha-1,6-mannosyl-glycoprotein beta-1,2-N-acetylglucosaminyltransferase: Mgat2 (113371549).
* (GlcNAc)4 (Man)3 (Asn)1 => (GlcNAc)5 (Man)3 (Asn)1. UDP-N-acetyl-D-glucosamine + G00015 <=> UDP + G00020 (R05987, EC 2.4.1.145). Catalysed by alpha-1,3-mannosylglycoprotein beta-1,4-N-acetylglucosaminyltransferase A/B: 113373863, 113379010, 113379026.
* (GlcNAc)4 (Man)3 (Asn)1 => Core fucose. GDP-L-fucose + G00015 <=> GDP + Core fucose (R05988, EC 2.4.1.68). Catalysed by glycoprotein 6-alpha-L-fucosyltransferase: 113384967, 113385073.
* (Glc)3 (GlcNAc)2 (Man)9 (PP-Dol)1 + Protein asparagine => Dolichyl diphosphate + (Glc)3 (GlcNAc)2 (Man)9 (Asn)1. Protein asparagine + G00008 <=> Dolichyl diphosphate + G00009 (R05976, EC 2.4.99.18). Catalysed by dolichyl-diphosphooligosaccharide---protein glycosyltransferase: 113369746, Stt3A (113375951), Stt3B (113386960), 113388132, 113388269; dolichyl-diphosphooligosaccharide---protein glycosyltransferase subunit 1 (ribophorin I): 113375586; dolichyl-diphosphooligosaccharide---protein glycosyltransferase subunit 2 (ribophorin II): OstDelta (113377459); dolichyl-diphosphooligosaccharide---protein glycosyltransferase subunit DAD1/OST2: Dad1 (113365742); dolichyl-diphosphooligosaccharide---protein glycosyltransferase subunit DDOST/WBP1: 113372470, 113382623; dolichyl-diphosphooligosaccharide---protein glycosyltransferase subunit MAGT1/TUSC3: 113369977, 113370046; oligosaccharyltransferase complex subunit OSTC: 113370571; transmembrane protein 258: kud (113377107); dolichyl-diphosphooligosaccharide--protein glycosyltransferase subunit KCP2: 113377661.
* GDP-mannose + Dolichyl phosphate => Dolichyl phosphate D-mannose. GDP-mannose + Dolichyl phosphate <=> GDP + Dolichyl phosphate D-mannose (R01009, EC 2.4.1.83). Catalysed by dolichol-phosphate mannosyltransferase: Dpm1 (113369855); dolichol-phosphate mannosyltransferase subunit 3: 113363719, 113388217.
* (GlcNAc)2 (Man)5 (Asn)1 => (GlcNAc)3 (Man)5 (Asn)1. UDP-N-acetyl-D-glucosamine + G00012 <=> UDP + G00013 (R05983, EC 2.4.1.101). Catalysed by alpha-1,3-mannosyl-glycoprotein beta-1,2-N-acetylglucosaminyltransferase: 113378348.
* Dolichyl diphosphate => Dolichyl phosphate. Dolichyl diphosphate + H2O <=> Dolichyl phosphate + Orthophosphate (R01004, EC 3.6.1.43). Catalysed by dolichyldiphosphatase: 113363556, 113381220.
* Polyprenol => Dolichol. Dolichol + NADP+ <=> Polyprenol + NADPH + H+ (R12299, EC 1.3.1.94). Catalysed by 3-oxo-5-alpha-steroid 4-dehydrogenase 3 / polyprenol reductase: 113369978, 113370047.
* ditrans,polycis-Polyprenal => Dolichal. Dolichal + NADP+ <=> ditrans,polycis-Polyprenal + NADPH + H+ (R13444, EC 1.3.1.94). Catalysed by 3-oxo-5-alpha-steroid 4-dehydrogenase 3 / polyprenol reductase: 113369978, 113370047.

Interactions and regulation (reference wiring, genes placed by orthology):
* Key: -> activation, -| inhibition, => induced expression, =| repressed expression, --- binding, -+- dissociation, ..> indirect effect, -/- lost interaction, ... state change.
* alpha-Man-Ib is linked to 113370007 [MAN1A_C]/113371237 [MAN1A_C] (relation type not given)
* 113370007 [MAN1A_C]/113371237 [MAN1A_C] is linked to 113378348 [MGAT1] (relation type not given)

Modules complete in this genome:
* N-glycosylation by oligosaccharyltransferase (M00072)
* N-glycan precursor trimming (M00073)
